Type V secretion system in Geotalea uraniireducens Rf4

Genome GCF_000016745.1 (Thermodesulfobacteriota); 3 of 4 orthologous groups present.

- FhaC, Two-partner (type Vb) secretion system  protein, HlyB/FhaC/ShlB/HecB family (COG2831): GURA_RS13285 (WP_011939466.1, 543 aa)
- TamB, Autotransporter translocation and assembly protein TamB (COG2911): GURA_RS13280 (WP_011939465.1, 3340 aa)
- Hia, Type Vc autotransporter adhesin, Ata/Hia family (COG5295): GURA_RS22835 (WP_011939200.1, 675 aa)
Not found in this genome: EstA (COG5571)
